Protein homeostasis > ubiquitin-proteasome system > 26S proteasome > 19S regulatory particle > non-ATPase components > regulatory component RPN10
Hordeum vulgare, MapMan bin assignment (PLAZA 5.0)

Identifier: 19.2.5.2.2.9
Parent bin: Protein homeostasis > ubiquitin-proteasome system > 26S proteasome > 19S regulatory particle > non-ATPase components

Genes assigned to this bin (1):
- Horvu_MOREX_4H01G357100
